Pathway: Thiamine metabolism - Ligilactobacillus agilis
KEGG pathway lagl00730
Organism: Ligilactobacillus agilis (Prokaryotes > Bacteria > Bacilli > Ligilactobacillus)
The steps and any description are KEGG's general ones. This genome's genes are matched to them by orthology.
Class: Metabolism > Metabolism of cofactors and vitamins

[Reactions]
* Adenylyl-[sulfur-carrier protein] => Thiocarboxy-[sulfur-carrier protein]. [Enzyme]-S-sulfanylcysteine + Adenylyl-[sulfur-carrier protein] + Reduced acceptor <=> AMP + Thiocarboxy-[sulfur-carrier protein] + [Enzyme]-cysteine + Acceptor (R07461, EC 2.8.1.4). Catalysed by tRNA uracil 4-sulfurtransferase: BEN83_02795.
* Thiamine => Thiamin diphosphate. ATP + Thiamine <=> AMP + Thiamin diphosphate (R00619, EC 2.7.6.2). Catalysed by thiamine pyrophosphokinase: BEN83_06650.
* Thiamin diphosphate => Thiamin triphosphate. Thiamin diphosphate + ADP <=> Thiamin triphosphate + AMP (R11319, EC 2.7.4.3). Catalysed by adenylate kinase: BEN83_10690.
* [Enzyme]-cysteine + L-Cysteine => [Enzyme]-S-sulfanylcysteine. [Enzyme]-cysteine + L-Cysteine <=> [Enzyme]-S-sulfanylcysteine + L-Alanine (R07460, EC 2.8.1.7). Catalysed by cysteine desulfurase: BEN83_02790, BEN83_05675.

[Other genes on the map]
* BEN83_06660: ribosome small subunit-dependent GTPase
